XMP biosynthesis via de novo pathway in Serilophus lunatus

Class: Purine metabolism. Proteins placed by automatic annotation (unreviewed entries).

Sub-pathway: XMP from IMP
Step 1 of 1: IMP dehydrogenase (EC 1.1.1.205). Genes: Impdh2 (SERLUN_R00057, A0A7L1CSW9)
  IMP + NAD(+) + H2O = XMP + NADH + H(+) [RHEA:11708]
